A KEGG organism pathway
Organism: Oceanicaulis alexandrii (Prokaryotes > Bacteria > Alphaproteobacteria > Oceanicaulis)
Projected from a reference pathway through KEGG orthologs, so not all of it need apply to this organism.
Only part of this genome's gene assignments is listed here.

[Reactions]
- Homogentisate => 4-Maleylacetoacetate. Homogentisate + Oxygen <=> 4-Maleylacetoacetate (R02519, EC 1.13.11.5). Catalysed by homogentisate 1,2-dioxygenase: ABWI01_02965.
- 4-Fumarylacetoacetate => Fumarate + Acetoacetate. Acetoacetate + Fumarate <=> 4-Fumarylacetoacetate + H2O (R01364, EC 3.7.1.2). Catalysed by fumarylacetoacetate (FAA) hydrolase: ABWI01_02955.

Name of this pathway: Styrene degradation - Oceanicaulis alexandrii
KEGG pathway oax00643
Class: Metabolism > Xenobiotics biodegradation and metabolism
